One subsystem of SRR22360834_bin.10 (ParkinsonLab/Chicken_microbiome), a genome-scale metabolic model of Candidatus Heritagella intestinalis: 16 reactions and 2 genes.

reaction | equation | compartment | EC | gene rule | PMID
ATP:D-fructose-6-phosphate 1-phosphotransferase | ATP + D-fructose-6-phosphate -> H+ + ADP + D-fructose-1,6-bisphosphate | cytosol | 2.7.1.11 | k141_36938_1831_755 or k141_50203_1942_989 | -
CTP:D-fructose-6-phosphate 1-phosphotransferase | D-fructose-6-phosphate + CTP -> H+ + CDP + D-fructose-1,6-bisphosphate | cytosol | 2.7.1.11 | k141_36938_1831_755 or k141_50203_1942_989 | -
UTP:D-fructose-6-phosphate 1-phosphotransferase | UTP + D-fructose-6-phosphate -> H+ + UDP + D-fructose-1,6-bisphosphate | cytosol | 2.7.1.11 | k141_36938_1831_755 or k141_50203_1942_989 | -
ITP:D-fructose-6-phosphate 1-phosphotransferase | ITP + D-fructose-6-phosphate -> H+ + D-fructose-1,6-bisphosphate + IDP | cytosol | 2.7.1.11 | k141_36938_1831_755 or k141_50203_1942_989 | -
ATP:Sedoheptulose 7-phosphate 1-phosphotransferase | ATP + Sedoheptulose7-phosphate -> H+ + ADP + Sedoheptulose 1,7-bisphosphate | cytosol | 2.7.1.11 | k141_36938_1831_755 or k141_50203_1942_989 | -
CTP:Sedoheptulose 7-phosphate 1-phosphotransferase | CTP + Sedoheptulose7-phosphate -> H+ + CDP + Sedoheptulose 1,7-bisphosphate | cytosol | 2.7.1.11 | k141_36938_1831_755 or k141_50203_1942_989 | -
UTP:Sedoheptulose 7-phosphate 1-phosphotransferase | UTP + Sedoheptulose7-phosphate -> H+ + UDP + Sedoheptulose 1,7-bisphosphate | cytosol | 2.7.1.11 | k141_36938_1831_755 or k141_50203_1942_989 | -
ITP:Sedoheptulose 7-phosphate 1-phosphotransferase | ITP + Sedoheptulose7-phosphate -> H+ + IDP + Sedoheptulose 1,7-bisphosphate | cytosol | 2.7.1.11 | k141_36938_1831_755 or k141_50203_1942_989 | -
ATP:D-tagatose-6-phosphate 1-phosphotransferase | ATP + D-Tagatose 6-phosphate -> H+ + ADP + D-Tagatose 1,6-biphosphate | cytosol | 2.7.1.11 | k141_36938_1831_755 or k141_50203_1942_989 | -
CTP:D-Tagatose 6-phosphate 1-phosphotransferase | CTP + D-Tagatose 6-phosphate -> H+ + CDP + D-Tagatose 1,6-biphosphate | cytosol | 2.7.1.11 | k141_36938_1831_755 or k141_50203_1942_989 | -
UTP:D-Tagatose 6-phosphate 1-phosphotransferase | UTP + D-Tagatose 6-phosphate -> H+ + UDP + D-Tagatose 1,6-biphosphate | cytosol | 2.7.1.11 | k141_36938_1831_755 or k141_50203_1942_989 | -
ITP:D-Tagatose 6-phosphate 1-phosphotransferase | ITP + D-Tagatose 6-phosphate -> H+ + IDP + D-Tagatose 1,6-biphosphate | cytosol | 2.7.1.11 | k141_36938_1831_755 or k141_50203_1942_989 | -
CTP:D-fructose-6-phosphate 1-phosphotransferase | CTP + 6-O-phosphonato-beta-D-fructofuranose -> H+ + CDP + 1,6-di-O-phosphonato-beta-D-fructofuranose | cytosol | 2.7.1.11 | k141_36938_1831_755 or k141_50203_1942_989 | -
UTP:D-fructose-6-phosphate 1-phosphotransferase | UTP + 6-O-phosphonato-beta-D-fructofuranose -> H+ + UDP + 1,6-di-O-phosphonato-beta-D-fructofuranose | cytosol | 2.7.1.11 | k141_36938_1831_755 or k141_50203_1942_989 | -
ITP:D-fructose-6-phosphate 1-phosphotransferase | ITP + 6-O-phosphonato-beta-D-fructofuranose -> H+ + IDP + 1,6-di-O-phosphonato-beta-D-fructofuranose | cytosol | 2.7.1.11 | k141_36938_1831_755 or k141_50203_1942_989 | -
ATP:D-fructose-6-phosphate 1-phosphotransferase | ATP + 6-O-phosphonato-beta-D-fructofuranose -> H+ + ADP + 1,6-di-O-phosphonato-beta-D-fructofuranose | cytosol | 2.7.1.11 | k141_36938_1831_755 or k141_50203_1942_989 | -

Subsystem: 1,3-propanediol biosynthesis (engineered)